Organism: Daucus carota
Source: MapMan bin assignment (PLAZA 5.0)

Genes assigned to this bin (2):
- DCAR_012906
- DCAR_028089

MapMan bin: Vesicle trafficking > post-Golgi trafficking > vesicle tethering > HOPS/CORVET tethering complexes > component VPS11
Identifier: 22.3.4.9.1
Parent bin: Vesicle trafficking > post-Golgi trafficking > vesicle tethering > HOPS/CORVET tethering complexes
